GDP-L-fucose biosynthesis via de novo pathway in Mola mola

Class: Nucleotide-sugar biosynthesis. Proteins placed by automatic annotation (unreviewed entries).

Sub-pathway: GDP-L-fucose from GDP-alpha-D-mannose
Step 1 of 2: GDP-mannose 4,6-dehydratase (EC 4.2.1.47). Genes: ENSMMOG00000016607.1 (A0A3Q4BMT7)
  GDP-alpha-D-mannose = GDP-4-dehydro-alpha-D-rhamnose + H2O [RHEA:23820]

Not placed at a step:
Other members. Genes: ENSMMOG00000016585.1 (A0A3Q3X8H3), ENSMMOG00000004996.1 (A0A3Q4APM4)
